Clusters of the STRING functional association network
Organism: Aegilops tauschii
Each line gives the genes, then the name.

A0A452YS30 (Uncharacterized protein); A0A452ZTL5 (Uncharacterized protein); A0A453E604 (Uncharacterized protein); A0A453E654 (Uncharacterized protein); A0A453GP15 (Response regulatory domain-containing protein); A0A453IY50 (Uncharacterized protein); A0A453KA04 (Response regulatory domain-containing protein) -> Mixed, incl. Phosphorelay response regulator activity, and RING finger protein Unkempt-like
A0A452YAZ1 (Uncharacterized protein); A0A452YJ91 (HMA domain-containing protein); A0A452YL31 (Uncharacterized protein); A0A452YRZ2 (HMA domain-containing protein); A0A452Z9A5 (Uncharacterized protein); A0A452ZNI6 (HMA domain-containing protein); A0A453AFV5 (HMA domain-containing protein); A0A453ANG2 (Uncharacterized protein); A0A453ANG8 (Uncharacterized protein); A0A453ANH5 (Uncharacterized protein); A0A453AQY4 (HMA domain-containing protein); A0A453B1D0 (HMA domain-containing protein); A0A453B206 (HMA domain-containing protein); A0A453B4H4 (Uncharacterized protein); A0A453BV94 (Uncharacterized protein); A0A453CFL8 (HMA domain-containing protein); A0A453CJH2 (Uncharacterized protein); A0A453CLB8 (HMA domain-containing protein); A0A453CNR8 (Uncharacterized protein); A0A453CWU6 (Uncharacterized protein); A0A453DCC0 (Uncharacterized protein); A0A453DSD3 (Uncharacterized protein); A0A453DSI1 (HMA domain-containing protein); A0A453ELX3 (Uncharacterized protein); A0A453EXW0 (HMA domain-containing protein); A0A453FJG0 (HMA domain-containing protein); A0A453H5B2 (Uncharacterized protein); A0A453HIU5 (HMA domain-containing protein); A0A453HMB5 (Uncharacterized protein); A0A453HRS1 (HMA domain-containing protein); A0A453IT02 (DsbD_2 domain-containing protein); A0A453IWS1 (HMA domain-containing protein); A0A453IZ57 (HMA domain-containing protein); A0A453J1S4 (Uncharacterized protein); A0A453J6D4 (HMA domain-containing protein); A0A453JD57 (HMA domain-containing protein); A0A453KJ57 (Uncharacterized protein); A0A453KQ81 (Uncharacterized protein); A0A453L0B5 (HMA domain-containing protein); A0A453LJG1 (Uncharacterized protein); A0A453LSE1 (HMA domain-containing protein); A0A453LTG9 (HMA domain-containing protein); A0A453MVN3 (HMA domain-containing protein); A0A453NL71 (Uncharacterized protein); A0A453NLN5 (Uncharacterized protein); A0A453PJG1 (HMA domain-containing protein); A0A453PW12 (Uncharacterized protein); A0A453QH34 (DsbD_2 domain-containing protein); A0A453R459 (Plastocyanin-like domain-containing protein); A0A453RHZ9 (HMA domain-containing protein); A0A453RK65 (Uncharacterized protein); A0A453S6V7 (HMA domain-containing protein); A0A453SGE7 (HMA domain-containing protein); A0A453SPG9 (HMA domain-containing protein); A0A453SPR4 (HMA domain-containing protein); A0A453SSS2 (HMA domain-containing protein); A0A453SSU0 (Uncharacterized protein); A0A453T0B1 (Uncharacterized protein); A0A453TDK5 (Uncharacterized protein) -> Heavy metal-associated domain superfamily, and Cytochrome C biogenesis protein transmembrane region
A0A452YAZ1 (Uncharacterized protein); A0A452YJ91 (HMA domain-containing protein); A0A452YRZ2 (HMA domain-containing protein); A0A452Z9A5 (Uncharacterized protein); A0A452ZNI6 (HMA domain-containing protein); A0A453AFV5 (HMA domain-containing protein); A0A453ANG2 (Uncharacterized protein); A0A453ANG8 (Uncharacterized protein); A0A453ANH5 (Uncharacterized protein); A0A453AQY4 (HMA domain-containing protein); A0A453B1D0 (HMA domain-containing protein); A0A453B206 (HMA domain-containing protein); A0A453B4H4 (Uncharacterized protein); A0A453BV94 (Uncharacterized protein); A0A453CFL8 (HMA domain-containing protein); A0A453CJH2 (Uncharacterized protein); A0A453CLB8 (HMA domain-containing protein); A0A453CNR8 (Uncharacterized protein); A0A453CWU6 (Uncharacterized protein); A0A453DCC0 (Uncharacterized protein); A0A453DSI1 (HMA domain-containing protein); A0A453ELX3 (Uncharacterized protein); A0A453EXW0 (HMA domain-containing protein); A0A453FJG0 (HMA domain-containing protein); A0A453HIU5 (HMA domain-containing protein); A0A453HMB5 (Uncharacterized protein); A0A453HRS1 (HMA domain-containing protein); A0A453IT02 (DsbD_2 domain-containing protein); A0A453IWS1 (HMA domain-containing protein); A0A453IZ57 (HMA domain-containing protein); A0A453J1S4 (Uncharacterized protein); A0A453J6D4 (HMA domain-containing protein); A0A453JD57 (HMA domain-containing protein); A0A453KJ57 (Uncharacterized protein); A0A453KQ81 (Uncharacterized protein); A0A453L0B5 (HMA domain-containing protein); A0A453LJG1 (Uncharacterized protein); A0A453LSE1 (HMA domain-containing protein); A0A453LTG9 (HMA domain-containing protein); A0A453MVN3 (HMA domain-containing protein); A0A453NL71 (Uncharacterized protein); A0A453NLN5 (Uncharacterized protein); A0A453PJG1 (HMA domain-containing protein); A0A453QH34 (DsbD_2 domain-containing protein); A0A453RHZ9 (HMA domain-containing protein); A0A453RK65 (Uncharacterized protein); A0A453S6V7 (HMA domain-containing protein); A0A453SGE7 (HMA domain-containing protein); A0A453SPG9 (HMA domain-containing protein); A0A453SPR4 (HMA domain-containing protein); A0A453SSS2 (HMA domain-containing protein); A0A453SSU0 (Uncharacterized protein); A0A453T0B1 (Uncharacterized protein); A0A453TDK5 (Uncharacterized protein) -> Heavy metal-associated domain superfamily, and Cytochrome C biogenesis protein transmembrane region
A0A452YAZ1 (Uncharacterized protein); A0A452YJ91 (HMA domain-containing protein); A0A452YRZ2 (HMA domain-containing protein); A0A452ZNI6 (HMA domain-containing protein); A0A453AFV5 (HMA domain-containing protein); A0A453ANG2 (Uncharacterized protein); A0A453AQY4 (HMA domain-containing protein); A0A453B1D0 (HMA domain-containing protein); A0A453B206 (HMA domain-containing protein); A0A453B4H4 (Uncharacterized protein); A0A453BV94 (Uncharacterized protein); A0A453CFL8 (HMA domain-containing protein); A0A453CJH2 (Uncharacterized protein); A0A453CLB8 (HMA domain-containing protein); A0A453CNR8 (Uncharacterized protein); A0A453CWU6 (Uncharacterized protein); A0A453DCC0 (Uncharacterized protein); A0A453DSI1 (HMA domain-containing protein); A0A453ELX3 (Uncharacterized protein); A0A453EXW0 (HMA domain-containing protein); A0A453FJG0 (HMA domain-containing protein); A0A453HIU5 (HMA domain-containing protein); A0A453HRS1 (HMA domain-containing protein); A0A453IT02 (DsbD_2 domain-containing protein); A0A453IWS1 (HMA domain-containing protein); A0A453IZ57 (HMA domain-containing protein); A0A453J1S4 (Uncharacterized protein); A0A453J6D4 (HMA domain-containing protein); A0A453JD57 (HMA domain-containing protein); A0A453KJ57 (Uncharacterized protein); A0A453KQ81 (Uncharacterized protein); A0A453L0B5 (HMA domain-containing protein); A0A453LSE1 (HMA domain-containing protein); A0A453LTG9 (HMA domain-containing protein); A0A453MVN3 (HMA domain-containing protein); A0A453NL71 (Uncharacterized protein); A0A453NLN5 (Uncharacterized protein); A0A453PJG1 (HMA domain-containing protein); A0A453QH34 (DsbD_2 domain-containing protein); A0A453RHZ9 (HMA domain-containing protein); A0A453RK65 (Uncharacterized protein); A0A453S6V7 (HMA domain-containing protein); A0A453SGE7 (HMA domain-containing protein); A0A453SPG9 (HMA domain-containing protein); A0A453SPR4 (HMA domain-containing protein); A0A453SSS2 (HMA domain-containing protein); A0A453SSU0 (Uncharacterized protein); A0A453T0B1 (Uncharacterized protein); A0A453TDK5 (Uncharacterized protein) -> Heavy metal-associated domain superfamily
A0A452YAZ1 (Uncharacterized protein); A0A452YJ91 (HMA domain-containing protein); A0A452YRZ2 (HMA domain-containing protein); A0A452ZNI6 (HMA domain-containing protein); A0A453AFV5 (HMA domain-containing protein); A0A453ANG2 (Uncharacterized protein); A0A453B1D0 (HMA domain-containing protein); A0A453B206 (HMA domain-containing protein); A0A453B4H4 (Uncharacterized protein); A0A453BV94 (Uncharacterized protein); A0A453CFL8 (HMA domain-containing protein); A0A453CJH2 (Uncharacterized protein); A0A453CLB8 (HMA domain-containing protein); A0A453CNR8 (Uncharacterized protein); A0A453CWU6 (Uncharacterized protein); A0A453DCC0 (Uncharacterized protein); A0A453DSI1 (HMA domain-containing protein); A0A453ELX3 (Uncharacterized protein); A0A453EXW0 (HMA domain-containing protein); A0A453HIU5 (HMA domain-containing protein); A0A453IT02 (DsbD_2 domain-containing protein); A0A453IWS1 (HMA domain-containing protein); A0A453IZ57 (HMA domain-containing protein); A0A453J1S4 (Uncharacterized protein); A0A453J6D4 (HMA domain-containing protein); A0A453JD57 (HMA domain-containing protein); A0A453KJ57 (Uncharacterized protein); A0A453KQ81 (Uncharacterized protein); A0A453L0B5 (HMA domain-containing protein); A0A453LSE1 (HMA domain-containing protein); A0A453LTG9 (HMA domain-containing protein); A0A453MVN3 (HMA domain-containing protein); A0A453NL71 (Uncharacterized protein); A0A453NLN5 (Uncharacterized protein); A0A453QH34 (DsbD_2 domain-containing protein); A0A453RHZ9 (HMA domain-containing protein); A0A453RK65 (Uncharacterized protein); A0A453S6V7 (HMA domain-containing protein); A0A453SGE7 (HMA domain-containing protein); A0A453SPG9 (HMA domain-containing protein); A0A453SPR4 (HMA domain-containing protein); A0A453SSS2 (HMA domain-containing protein); A0A453SSU0 (Uncharacterized protein); A0A453T0B1 (Uncharacterized protein) -> Heavy metal-associated domain superfamily
A0A452YAZ1 (Uncharacterized protein); A0A452YJ91 (HMA domain-containing protein); A0A452YRZ2 (HMA domain-containing protein); A0A452ZNI6 (HMA domain-containing protein); A0A453AFV5 (HMA domain-containing protein); A0A453ANG2 (Uncharacterized protein); A0A453B206 (HMA domain-containing protein); A0A453B4H4 (Uncharacterized protein); A0A453BV94 (Uncharacterized protein); A0A453CFL8 (HMA domain-containing protein); A0A453CJH2 (Uncharacterized protein); A0A453CLB8 (HMA domain-containing protein); A0A453CNR8 (Uncharacterized protein); A0A453CWU6 (Uncharacterized protein); A0A453DCC0 (Uncharacterized protein); A0A453ELX3 (Uncharacterized protein); A0A453HIU5 (HMA domain-containing protein); A0A453IT02 (DsbD_2 domain-containing protein); A0A453IWS1 (HMA domain-containing protein); A0A453IZ57 (HMA domain-containing protein); A0A453J1S4 (Uncharacterized protein); A0A453J6D4 (HMA domain-containing protein); A0A453JD57 (HMA domain-containing protein); A0A453KJ57 (Uncharacterized protein); A0A453KQ81 (Uncharacterized protein); A0A453L0B5 (HMA domain-containing protein); A0A453LSE1 (HMA domain-containing protein); A0A453LTG9 (HMA domain-containing protein); A0A453MVN3 (HMA domain-containing protein); A0A453NL71 (Uncharacterized protein); A0A453NLN5 (Uncharacterized protein); A0A453QH34 (DsbD_2 domain-containing protein); A0A453RHZ9 (HMA domain-containing protein); A0A453RK65 (Uncharacterized protein); A0A453SPG9 (HMA domain-containing protein); A0A453SPR4 (HMA domain-containing protein); A0A453SSS2 (HMA domain-containing protein); A0A453SSU0 (Uncharacterized protein); A0A453T0B1 (Uncharacterized protein) -> Heavy metal-associated domain superfamily
A0A452YAZ1 (Uncharacterized protein); A0A452YJ91 (HMA domain-containing protein); A0A452YRZ2 (HMA domain-containing protein); A0A452ZNI6 (HMA domain-containing protein); A0A453AFV5 (HMA domain-containing protein); A0A453B206 (HMA domain-containing protein); A0A453BV94 (Uncharacterized protein); A0A453CFL8 (HMA domain-containing protein); A0A453CJH2 (Uncharacterized protein); A0A453CLB8 (HMA domain-containing protein); A0A453CNR8 (Uncharacterized protein); A0A453DCC0 (Uncharacterized protein); A0A453HIU5 (HMA domain-containing protein); A0A453IWS1 (HMA domain-containing protein); A0A453IZ57 (HMA domain-containing protein); A0A453J1S4 (Uncharacterized protein); A0A453J6D4 (HMA domain-containing protein); A0A453JD57 (HMA domain-containing protein); A0A453KJ57 (Uncharacterized protein); A0A453KQ81 (Uncharacterized protein); A0A453L0B5 (HMA domain-containing protein); A0A453LTG9 (HMA domain-containing protein); A0A453MVN3 (HMA domain-containing protein); A0A453NL71 (Uncharacterized protein); A0A453NLN5 (Uncharacterized protein); A0A453QH34 (DsbD_2 domain-containing protein); A0A453RHZ9 (HMA domain-containing protein); A0A453SPG9 (HMA domain-containing protein); A0A453SPR4 (HMA domain-containing protein); A0A453SSS2 (HMA domain-containing protein); A0A453SSU0 (Uncharacterized protein); A0A453T0B1 (Uncharacterized protein) -> Heavy metal-associated domain superfamily
A0A452YAZ1 (Uncharacterized protein); A0A452YRZ2 (HMA domain-containing protein); A0A452ZNI6 (HMA domain-containing protein); A0A453B206 (HMA domain-containing protein); A0A453BV94 (Uncharacterized protein); A0A453CFL8 (HMA domain-containing protein); A0A453CJH2 (Uncharacterized protein); A0A453CLB8 (HMA domain-containing protein); A0A453CNR8 (Uncharacterized protein); A0A453DCC0 (Uncharacterized protein); A0A453HIU5 (HMA domain-containing protein); A0A453IWS1 (HMA domain-containing protein); A0A453IZ57 (HMA domain-containing protein); A0A453J1S4 (Uncharacterized protein); A0A453J6D4 (HMA domain-containing protein); A0A453JD57 (HMA domain-containing protein); A0A453KQ81 (Uncharacterized protein); A0A453L0B5 (HMA domain-containing protein); A0A453MVN3 (HMA domain-containing protein); A0A453NL71 (Uncharacterized protein); A0A453NLN5 (Uncharacterized protein); A0A453QH34 (DsbD_2 domain-containing protein); A0A453RHZ9 (HMA domain-containing protein); A0A453SPR4 (HMA domain-containing protein); A0A453SSS2 (HMA domain-containing protein); A0A453T0B1 (Uncharacterized protein) -> Heavy-metal-associated domain
A0A452YAZ1 (Uncharacterized protein); A0A452YRZ2 (HMA domain-containing protein); A0A452ZNI6 (HMA domain-containing protein); A0A453B206 (HMA domain-containing protein); A0A453BV94 (Uncharacterized protein); A0A453CFL8 (HMA domain-containing protein); A0A453CJH2 (Uncharacterized protein); A0A453CNR8 (Uncharacterized protein); A0A453DCC0 (Uncharacterized protein); A0A453IWS1 (HMA domain-containing protein); A0A453J1S4 (Uncharacterized protein); A0A453J6D4 (HMA domain-containing protein); A0A453JD57 (HMA domain-containing protein); A0A453KQ81 (Uncharacterized protein); A0A453MVN3 (HMA domain-containing protein); A0A453NL71 (Uncharacterized protein); A0A453NLN5 (Uncharacterized protein); A0A453RHZ9 (HMA domain-containing protein); A0A453T0B1 (Uncharacterized protein) -> Heavy-metal-associated, conserved site, and Heavy-metal-associated domain
A0A453CFL8 (HMA domain-containing protein); A0A453CNR8 (Uncharacterized protein); A0A453JD57 (HMA domain-containing protein); A0A453KQ81 (Uncharacterized protein); A0A453NLN5 (Uncharacterized protein); A0A453RHZ9 (HMA domain-containing protein) -> P-type monovalent copper transporter activity, and Heavy metal-associated domain superfamily
A0A452YAZ1 (Uncharacterized protein); A0A452YRZ2 (HMA domain-containing protein); A0A453IWS1 (HMA domain-containing protein); A0A453J1S4 (Uncharacterized protein); A0A453NL71 (Uncharacterized protein) -> P-type divalent copper transporter activity, and Heavy metal-associated isoprenylated plant protein 1/3/5/6
A0A453BIF0 (CAAD domain-containing protein); A0A453C994 (Rhodanese domain-containing protein); A0A453FPG7 (EF-hand domain-containing protein); A0A453HN31 (Pyr_redox_2 domain-containing protein); A0A453JNP9 (Glutaredoxin domain-containing protein); A0A453JNS0 (Glutaredoxin domain-containing protein); A0A453K240 (Glutaredoxin domain-containing protein); A0A453K287 (Glutaredoxin domain-containing protein); A0A453K2G4 (Glutaredoxin domain-containing protein); A0A453PNW4 (PALP domain-containing protein); A0A453RZG0 (Uncharacterized protein) -> Glutaredoxin-like, plant II, and Electron-transferring-flavoprotein dehydrogenase activity
A0A453C994 (Rhodanese domain-containing protein); A0A453FPG7 (EF-hand domain-containing protein); A0A453JNP9 (Glutaredoxin domain-containing protein); A0A453K2G4 (Glutaredoxin domain-containing protein); A0A453PNW4 (PALP domain-containing protein) -> Mixed, incl. Rhodanese-like domain, and D-cysteine desulfhydrase
A0A452Z2S6 (Uncharacterized protein); A0A453D262 (Uncharacterized protein); A0A453DA29 (Uncharacterized protein); A0A453GMK2 (Uncharacterized protein); A0A453MR01 (Uncharacterized protein); A0A453MR97 (Uncharacterized protein); A0A453NYI0 (Uncharacterized protein) -> Mitochondrial termination factor repeats
A0A452ZM74 (WRKY domain-containing protein); A0A453CWA6 (Uncharacterized protein); A0A453CWF8 (Uncharacterized protein); A0A453CWG3 (Uncharacterized protein); A0A453HVH3 (WRKY domain-containing protein) -> WRKY transcription factor, plant, and Myb domain
A0A452XWE9 (Uncharacterized protein); A0A453A8A0 (WRKY domain-containing protein); A0A453CZ90 (Uncharacterized protein); A0A453DQ29 (Uncharacterized protein); A0A453HUL1 (Uncharacterized protein); A0A453QU49 (BHLH domain-containing protein) -> MYB-like transcription factor EOBI/EOBII-like, plant, and Transcription factor PIF1-like, basic helix-loop-helix domain
A0A452XUY3 (Fe2OG dioxygenase domain-containing protein); A0A452XZL6 (BHLH domain-containing protein); A0A452ZBP4 (Uncharacterized protein); A0A453CNS4 (BHLH domain-containing protein); A0A453DKV6 (BHLH domain-containing protein); A0A453FAD9 (Uncharacterized protein); A0A453H6A1 (Phytocyanin domain-containing protein); A0A453JXB0 (Uncharacterized protein); A0A453KF96 (Uncharacterized protein); A0A453LGS1 (Uncharacterized protein); A0A453R2M8 (Uncharacterized protein); A0A453RQJ7 (Uncharacterized protein); A0A453TA79 (BHLH domain-containing protein) -> Mixed, incl. Epidermal cell fate specification, and Leaf formation
A0A452XZL6 (BHLH domain-containing protein); A0A453FAD9 (Uncharacterized protein); A0A453KF96 (Uncharacterized protein); A0A453R2M8 (Uncharacterized protein); A0A453TA79 (BHLH domain-containing protein) -> Mixed, incl. Regulation of anthocyanin biosynthetic process, and Epidermal cell fate specification
A0A452ZBP4 (Uncharacterized protein); A0A453CNS4 (BHLH domain-containing protein); A0A453H6A1 (Phytocyanin domain-containing protein); A0A453JXB0 (Uncharacterized protein); A0A453LGS1 (Uncharacterized protein); A0A453RQJ7 (Uncharacterized protein) -> Mixed, incl. Leaf formation, and Epidermal cell fate specification
A0A452XKR2 (Uncharacterized protein); A0A452XW18 (Uncharacterized protein); A0A453ALD2 (Uncharacterized protein); A0A453E437 (Uncharacterized protein); A0A453ESR5 (Uncharacterized protein); A0A453GK42 (Uncharacterized protein); A0A453I490 (Integrase catalytic domain-containing protein); A0A453I9B3 (Uncharacterized protein); A0A453JYS1 (Uncharacterized protein); A0A453PVW1 (Uncharacterized protein) -> Mixed, incl. P protein C-terminus, and Retrotransposon gag protein
A0A452XKR2 (Uncharacterized protein); A0A453E437 (Uncharacterized protein); A0A453GK42 (Uncharacterized protein); A0A453I9B3 (Uncharacterized protein); A0A453JYS1 (Uncharacterized protein) -> P protein C-terminus, and Auxin-activated signaling pathway
A0A452ZYX4 (Na_H_Exchanger domain-containing protein); A0A453E1V7 (Lipase_GDSL domain-containing protein); A0A453HQB4 (Uncharacterized protein); A0A453ML71 (Uncharacterized protein); A0A453RSE1 (MMtag domain-containing protein) -> Cellular potassium ion homeostasis, and Stomatal movement
A0A452XIC0 (F-box domain-containing protein); A0A452Y3K4 (NAB domain-containing protein); A0A452Y511 (Uncharacterized protein); A0A452YCR5 (Uncharacterized protein); A0A452YJR7 (TPR_REGION domain-containing protein); A0A452ZH63 (Uncharacterized protein); A0A452ZT04 (NB-ARC domain-containing protein); A0A452ZZB4 (Uncharacterized protein); A0A453CR42 (Uncharacterized protein); A0A453E7B6 (Uncharacterized protein); A0A453E995 (Uncharacterized protein); A0A453EY52 (BHLH domain-containing protein); A0A453FYA7 (TPR_REGION domain-containing protein); A0A453G266 (F-box domain-containing protein); A0A453GMX9 (Uncharacterized protein); A0A453JJF5 (Uncharacterized protein); A0A453KBD6 (Uncharacterized protein); A0A453KJY8 (Uncharacterized protein); A0A453LR86 (F-box domain-containing protein); A0A453ML56 (PARP catalytic domain-containing protein); A0A453MQK2 (Uncharacterized protein); A0A453MQU9 (Uncharacterized protein); A0A453MQV6 (Uncharacterized protein); A0A453MQY4 (Uncharacterized protein); A0A453MR26 (Uncharacterized protein); A0A453MR59 (Uncharacterized protein); A0A453MR82 (Uncharacterized protein); A0A453MR92 (Uncharacterized protein); A0A453MR94 (Uncharacterized protein); A0A453MRG1 (Uncharacterized protein); A0A453MTY8 (Uncharacterized protein); A0A453MUE2 (Uncharacterized protein); A0A453MUL4 (Uncharacterized protein); A0A453MUQ2 (Uncharacterized protein); A0A453MX75 (Uncharacterized protein); A0A453MXB0 (Uncharacterized protein); A0A453MXC1 (Uncharacterized protein); A0A453MXC2 (Uncharacterized protein); A0A453MXE3 (Uncharacterized protein); A0A453MZQ8 (Uncharacterized protein); A0A453NEH3 (Uncharacterized protein); A0A453P212 (SWIM-type domain-containing protein); A0A453PDF0 (RING-type E3 ubiquitin transferase); A0A453Q6U7 (Uncharacterized protein); A0A453Q6V7 (Uncharacterized protein); A0A453QMB3 (Uncharacterized protein); A0A453QZ54 (Uncharacterized protein); A0A453R9L7 (Uncharacterized protein); A0A453RMN9 (F-box domain-containing protein); A0A453RPD0 (RING-type domain-containing protein); A0A453RQE2 (FBA_3 domain-containing protein); A0A453S6Z6 (HTH myb-type domain-containing protein); A0A453SB10 (Uncharacterized protein); A0A453T739 (Uncharacterized protein); A0A453T9I7 (Uncharacterized protein); A0A453TCZ9 (Uncharacterized protein) -> Mixed, incl. Mitochondrial termination factor repeats, and Defense response to Gram-negative bacterium
A0A452XIC0 (F-box domain-containing protein); A0A452Y3K4 (NAB domain-containing protein); A0A452Y511 (Uncharacterized protein); A0A452YJR7 (TPR_REGION domain-containing protein); A0A452ZH63 (Uncharacterized protein); A0A452ZT04 (NB-ARC domain-containing protein); A0A452ZZB4 (Uncharacterized protein); A0A453CR42 (Uncharacterized protein); A0A453E7B6 (Uncharacterized protein); A0A453E995 (Uncharacterized protein); A0A453EY52 (BHLH domain-containing protein); A0A453FYA7 (TPR_REGION domain-containing protein); A0A453G266 (F-box domain-containing protein); A0A453GMX9 (Uncharacterized protein); A0A453KBD6 (Uncharacterized protein); A0A453KJY8 (Uncharacterized protein); A0A453LR86 (F-box domain-containing protein); A0A453ML56 (PARP catalytic domain-containing protein); A0A453MQU9 (Uncharacterized protein); A0A453MQY4 (Uncharacterized protein); A0A453MR26 (Uncharacterized protein); A0A453MR59 (Uncharacterized protein); A0A453MR82 (Uncharacterized protein); A0A453MR92 (Uncharacterized protein); A0A453MR94 (Uncharacterized protein); A0A453MRG1 (Uncharacterized protein); A0A453MTY8 (Uncharacterized protein); A0A453MUE2 (Uncharacterized protein); A0A453MUL4 (Uncharacterized protein); A0A453MUQ2 (Uncharacterized protein); A0A453MX75 (Uncharacterized protein); A0A453MXB0 (Uncharacterized protein); A0A453MXC1 (Uncharacterized protein); A0A453MXC2 (Uncharacterized protein); A0A453MXE3 (Uncharacterized protein); A0A453MZQ8 (Uncharacterized protein); A0A453NEH3 (Uncharacterized protein); A0A453P212 (SWIM-type domain-containing protein); A0A453PDF0 (RING-type E3 ubiquitin transferase); A0A453Q6U7 (Uncharacterized protein); A0A453Q6V7 (Uncharacterized protein); A0A453QMB3 (Uncharacterized protein); A0A453QZ54 (Uncharacterized protein); A0A453R9L7 (Uncharacterized protein); A0A453RMN9 (F-box domain-containing protein); A0A453RPD0 (RING-type domain-containing protein); A0A453RQE2 (FBA_3 domain-containing protein); A0A453S6Z6 (HTH myb-type domain-containing protein); A0A453SB10 (Uncharacterized protein); A0A453T739 (Uncharacterized protein); A0A453TCZ9 (Uncharacterized protein) -> Mixed, incl. Mitochondrial termination factor repeats, and Defense response to Gram-negative bacterium
A0A453BIQ3 (WAT1-related protein); A0A453HDH5 (HIT domain-containing protein); A0A453HPR6 (HIT domain-containing protein); A0A453I6S8 (Thioredoxin domain-containing protein); A0A453I798 (HIT domain-containing protein); A0A453M6H1 (Nudix hydrolase domain-containing protein); A0A453RAF8 (Nudix hydrolase domain-containing protein); A0A453REI8 (Uncharacterized protein); A0A453RXD1 (WAT1-related protein); A0A453SZH4 (HIT domain-containing protein) -> HIT-like domain, and Diphosphoinositol polyphosphate phosphohydrolase-like, NUDIX domain
